Phenylalanine, tyrosine and tryptophan biosynthesis - Halapricum salinum
KEGG pathway hsn00400
Organism: Halapricum salinum (Prokaryotes > Archaea > Methanobacteriota > Halapricum)
Projected from a reference pathway through KEGG orthologs, so not all of it need apply to this organism.
Class: Metabolism > Amino acid metabolism

Tryptophan biosynthesis, chorismate => tryptophan (module M00023, complete in this genome)
1. Chorismate => Anthranilate. Chorismate + Ammonia <=> Anthranilate + Pyruvate + H2O (R00985, EC 4.1.3.27). Catalysed by anthranilate synthase component I: trpE (DV733_12265), pabB (DV733_15905); anthranilate synthase component II: DV733_15900, DV733_12270. Alternatively: Chorismate + L-Glutamine <=> Anthranilate + Pyruvate + L-Glutamate (R00986, EC 4.1.3.27). Catalysed by anthranilate synthase component I: trpE, pabB; anthranilate synthase component II: DV733_15900, DV733_12270.
2. Anthranilate <=> N-(5-Phospho-D-ribosyl)anthranilate. N-(5-Phospho-D-ribosyl)anthranilate + Diphosphate <=> Anthranilate + 5-Phospho-alpha-D-ribose 1-diphosphate (R01073, EC 2.4.2.18). Catalysed by anthranilate phosphoribosyltransferase: trpD (DV733_12255), DV733_03660.
3. N-(5-Phospho-D-ribosyl)anthranilate <=> 1-(2-Carboxyphenylamino)-1-deoxy-D-ribulose 5-phosphate (R03509, EC 5.3.1.24). Catalysed by phosphoribosylanthranilate isomerase: DV733_12260.
4. 1-(2-Carboxyphenylamino)-1-deoxy-D-ribulose 5-phosphate <=> Indoleglycerol phosphate. 1-(2-Carboxyphenylamino)-1-deoxy-D-ribulose 5-phosphate <=> Indoleglycerol phosphate + CO2 + H2O (R03508, EC 4.1.1.48). Catalysed by indole-3-glycerol phosphate synthase: DV733_08665.
5. Indoleglycerol phosphate <=> L-Tryptophan. L-Serine + Indoleglycerol phosphate <=> L-Tryptophan + D-Glyceraldehyde 3-phosphate + H2O (R02722, EC 4.2.1.20). Catalysed by tryptophan synthase alpha chain: DV733_08655; tryptophan synthase beta chain: trpB (DV733_08660), trpB (DV733_12075).

Shikimate pathway, phosphoenolpyruvate + erythrose-4P => chorismate (module M00022, partly present)
1. Phosphoenolpyruvate + D-Erythrose 4-phosphate => 2-Dehydro-3-deoxy-D-arabino-heptonate 7-phosphate. Reaction R01826. No gene is listed for this step.
2. 2-Dehydro-3-deoxy-D-arabino-heptonate 7-phosphate => 3-Dehydroquinate. Reaction R03083. No gene is listed for this step.
3. 3-Dehydroquinate <=> 3-Dehydroshikimate. 3-Dehydroquinate <=> 3-Dehydroshikimate + H2O (R03084, EC 4.2.1.10). Catalysed by 3-dehydroquinate dehydratase I: DV733_05000.
4. 3-Dehydroshikimate <=> Shikimate. Shikimate + NADP+ <=> 3-Dehydroshikimate + NADPH + H+ (R02413, EC 1.1.1.25). Catalysed by shikimate dehydrogenase: DV733_15915.
5. Shikimate => Shikimate 3-phosphate. ATP + Shikimate <=> ADP + Shikimate 3-phosphate (R02412, EC 2.7.1.71). Catalysed by shikimate kinase: DV733_03890.
6. Shikimate 3-phosphate <=> 5-O-(1-Carboxyvinyl)-3-phosphoshikimate. Phosphoenolpyruvate + Shikimate 3-phosphate <=> Orthophosphate + 5-O-(1-Carboxyvinyl)-3-phosphoshikimate (R03460, EC 2.5.1.19). Catalysed by 3-phosphoshikimate 1-carboxyvinyltransferase: aroA (DV733_00765).
7. 5-O-(1-Carboxyvinyl)-3-phosphoshikimate => Chorismate. 5-O-(1-Carboxyvinyl)-3-phosphoshikimate <=> Chorismate + Orthophosphate (R01714, EC 4.2.3.5). Catalysed by chorismate synthase: DV733_04740.

Phenylalanine biosynthesis, chorismate => phenylpyruvate => phenylalanine (module M00024, partly present)
1. Chorismate <=> Prephenate (R01715, EC 5.4.99.5). Catalysed by chorismate mutase: DV733_03895.
2. Prephenate => Phenylpyruvate. Prephenate <=> Phenylpyruvate + H2O + CO2 (R01373, EC 4.2.1.51). Catalysed by prephenate dehydratase: DV733_05825.
3. Phenylpyruvate <=> L-Phenylalanine. L-Phenylalanine + 2-Oxoglutarate <=> Phenylpyruvate + L-Glutamate (R00694, EC 2.6.1.1, 2.6.1.9). Catalysed by aspartate aminotransferase: DV733_13190, DV733_01765; histidinol-phosphate aminotransferase: DV733_16445.

Tyrosine biosynthesis, chorismate => HPP => tyrosine (module M00025, partly present)
1. Chorismate <=> Prephenate. Reaction R01715 (DV733_03895), as in step 1 of module M00024.
2. Prephenate <=> 3-(4-Hydroxyphenyl)pyruvate. Prephenate + NAD+ <=> 3-(4-Hydroxyphenyl)pyruvate + CO2 + NADH + H+ (R01728, EC 1.3.1.12). Catalysed by prephenate dehydrogenase: DV733_12450.
3. 3-(4-Hydroxyphenyl)pyruvate <=> L-Tyrosine. L-Tyrosine + 2-Oxoglutarate <=> 3-(4-Hydroxyphenyl)pyruvate + L-Glutamate (R00734, EC 2.6.1.1, 2.6.1.9). Catalysed by aspartate aminotransferase: DV733_13190, DV733_01765; histidinol-phosphate aminotransferase: DV733_16445.

Further reactions
L-Arogenate => L-Phenylalanine. L-Arogenate <=> L-Phenylalanine + H2O + CO2 (R00691, EC 4.2.1.51). Catalysed by prephenate dehydratase: DV733_05825.
Indoleglycerol phosphate <=> Indole. Indoleglycerol phosphate <=> Indole + D-Glyceraldehyde 3-phosphate (R02340, EC 4.2.1.20). Catalysed by tryptophan synthase alpha chain: DV733_08655; tryptophan synthase beta chain: trpB.
Indole => L-Tryptophan. L-Serine + Indole <=> L-Tryptophan + H2O (R00674, EC 4.2.1.20). Catalysed by tryptophan synthase alpha chain: DV733_08655; tryptophan synthase beta chain: trpB.
6-Deoxy-5-ketofructose 1-phosphate + L-Aspartate 4-semialdehyde => 2-Amino-3,7-dideoxy-D-threo-hept-6-ulosonic acid. L-Aspartate 4-semialdehyde + 6-Deoxy-5-ketofructose 1-phosphate <=> 2-Amino-3,7-dideoxy-D-threo-hept-6-ulosonic acid + Hydroxypyruvaldehyde phosphate (R08568, EC 2.2.1.10). Catalysed by fructose-bisphosphate aldolase / 2-amino-3,7-dideoxy-D-threo-hept-6-ulosonate synthase: DV733_05035.
2-Amino-3,7-dideoxy-D-threo-hept-6-ulosonic acid => 3-Dehydroquinate. 2-Amino-3,7-dideoxy-D-threo-hept-6-ulosonic acid + H2O + NAD+ <=> 3-Dehydroquinate + Ammonia + NADH + H+ (R08569, EC 1.4.1.24). Catalysed by 3-dehydroquinate synthase II: DV733_05020.

Modules complete in this genome
Tryptophan biosynthesis, chorismate => tryptophan (M00023)
